MapMan bin: Cell division > meiotic recombination > meiotic double strand break initiation > meiotic topoisomerase-VI complex > component b/MTOP6b
Species: Physcomitrium patens
Database: MapMan bin assignment (MapMan store resource 542)
Identifier: 13.3.2.1.2
Parent bin: Cell division > meiotic recombination > meiotic double strand break initiation > meiotic topoisomerase-VI complex

Genes assigned to this bin (1):
- pp3c7_26620v3.1
